Chorismate biosynthesis in Paenibacillus taihuensis

Class: Metabolic intermediate biosynthesis. Proteins placed by automatic annotation (unreviewed entries).

Sub-pathway: chorismate from D-erythrose 4-phosphate and phosphoenolpyruvate
Step 2 of 7: 3-dehydroquinate synthase (EC 4.2.3.4). Genes: aroB (A8990_10174, A0A3D9SKA2)
  7-phospho-2-dehydro-3-deoxy-D-arabino-heptonate = 3-dehydroquinate + phosphate [RHEA:21968]
Step 3 of 7: 3-dehydroquinate dehydratase (EC 4.2.1.10). Genes: aroQ (A8990_12860, A0A3D9R3R1)
  3-dehydroquinate = 3-dehydroshikimate + H2O [RHEA:21096]
Step 4 of 7: shikimate dehydrogenase (NADP(+)) (EC 1.1.1.25); quinate/shikimate dehydrogenase [NAD(P)(+)] (EC 1.1.1.282); quinate/shikimate dehydrogenase (NAD(+)) (EC 1.1.1.24). Genes: aroE (A8990_102191, A0A3D9SNI8)
  shikimate + NADP(+) = 3-dehydroshikimate + NADPH + H(+) [RHEA:17737]
  shikimate + NAD(+) = 3-dehydroshikimate + NADH + H(+) [RHEA:17741]
  L-quinate + NAD(+) = 3-dehydroquinate + NADH + H(+) [RHEA:22364]
Step 5 of 7: shikimate kinase (EC 2.7.1.71). Genes: aroK (A8990_108176, A0A3D9SCZ3)
  shikimate + ATP = 3-phosphoshikimate + ADP + H(+) [RHEA:13121]
Step 6 of 7: 3-phosphoshikimate 1-carboxyvinyltransferase (EC 2.5.1.19). Genes: aroA (A8990_108175, A0A3D9S6S7)
  3-phosphoshikimate + phosphoenolpyruvate = 5-O-(1-carboxyvinyl)-3-phosphoshikimate + phosphate [RHEA:21256]
Step 7 of 7: chorismate synthase (EC 4.2.3.5). Genes: aroC (A8990_13660, A0A3D9R2S6), aroC (A8990_10173, A0A3D9SEH4)
  5-O-(1-carboxyvinyl)-3-phosphoshikimate = chorismate + phosphate [RHEA:21020]
